# Secondary bile acid biosynthesis - Enterococcus sp. SB12
KEGG pathway enq00121
Organism: Enterococcus sp. SB12 (Prokaryotes > Bacteria > Bacilli > Enterococcus)
Derived from the reference map by orthology, which does not show that the pathway is active here.
Only part of this genome's gene assignments is listed here.
Class: Metabolism > Lipid metabolism

Genes
  bsh (RBL01_004705): choloylglycine hydrolase [K01442; EC 3.5.1.24]
